Organism: Tetrapisispora phaffii CBS 4417. Proteins placed by automatic annotation (unreviewed entries).

Sub-pathway: AMP from IMP
Step 1 of 2: adenylosuccinate synthase (EC 6.3.4.4). Genes: TPHA0O01870 (TPHA_0O01870, G8C1X6)
  IMP + L-aspartate + GTP = N(6)-(1,2-dicarboxyethyl)-AMP + GDP + phosphate + 2 H(+) [RHEA:15753]
Step 2 of 2: adenylosuccinate lyase (EC 4.3.2.2). Genes: TPHA0B01040 (TPHA_0B01040, G8BQH9)
  N(6)-(1,2-dicarboxyethyl)-AMP = fumarate + AMP [RHEA:16853]
  (2S)-2-[5-amino-1-(5-phospho-beta-D-ribosyl)imidazole-4-carboxamido]succinate = 5-amino-1-(5-phospho-beta-D-ribosyl)imidazole-4-carboxamide + fumarate [RHEA:23920]

Pathway: AMP biosynthesis via de novo pathway (purine metabolism) in Tetrapisispora phaffii CBS 4417.
